Organism: Vibrio fortis. Proteins placed by automatic annotation (unreviewed entries).

Member: acyl phosphate:glycerol-3-phosphate acyltransferase (EC 2.3.1.275). Genes: plsY (VFDL14_08995, A0A066ULQ7)
  an acyl phosphate + sn-glycerol 3-phosphate = a 1-acyl-sn-glycero-3-phosphate + phosphate [RHEA:34075]
Member: phosphate acyltransferase (EC 2.3.1.274). Genes: plsX (VFDL14_02220, A0A066UPL2)
  a fatty acyl-[ACP] + phosphate = an acyl phosphate + holo-[ACP] [RHEA:42292]

Pathway: phospholipid metabolism (lipid metabolism) in Vibrio fortis.
